Pathway: hydrochlorothiazide pharmacodynamics pathway
Species: Rattus rattus
Database: Rat Genome Database Pathway Ontology annotations
Description: The pathway of hydrochlorothiazide-target interaction and of the biochemical or physiological responses to drug. The drug reduces sodium reabsorption in the distal convoluted tubule of kidney nephron. Genetic variations can cause differences in the response of the organism to the drug.
Identifier: PW:0002005
Parent terms: is a hydrochlorothiazide drug pathway
Evidence codes: ISO sequence orthology

Genes annotated directly: ISO from SMPDB (30):
- Aqp1 (aquaporin 1 (Colton blood group))
- Aqp2 (aquaporin 2)
- Aqp3 (aquaporin 3 (Gill blood group))
- Atp1a1 (ATPase Na+/K+ transporting subunit alpha 1)
- Atp1a3 (ATPase Na+/K+ transporting subunit alpha 3)
- Atp1b1 (ATPase Na+/K+ transporting subunit beta 1)
- Atp1b2 (ATPase Na+/K+ transporting subunit beta 2)
- Atp1b3 (ATPase Na+/K+ transporting subunit beta 3)
- Atp1b4 (ATPase Na+/K+ transporting family member beta 4)
- Fxyd2 (FXYD domain containing ion transport regulator 2)
- Nr3c2 (nuclear receptor subfamily 3 group C member 2)
- Scnn1a (sodium channel epithelial 1 subunit alpha)
- Scnn1b (sodium channel epithelial 1 subunit beta)
- Scnn1g (sodium channel epithelial 1 subunit gamma)
- Slc12a1 (solute carrier family 12 member 1)
- Slc12a3 (solute carrier family 12 member 3)
- Slc12a6 (solute carrier family 12 member 6)
- Slc14a2 (solute carrier family 14 member 2)
- Slc1a1 (solute carrier family 1 member 1)
- Slc22a2 (solute carrier family 22 member 2)
- Slc22a6 (solute carrier family 22 member 6)
- Slc38a4 (solute carrier family 38 member 4)
- Slc3a1 (solute carrier family 3 member 1)
- Slc3a2 (solute carrier family 3 member 2)
- Slc6a20 (solute carrier family 6 member 20)
- Slc7a5 (solute carrier family 7 member 5)
- Slc7a6 (solute carrier family 7 member 6)
- Slc7a7 (solute carrier family 7 member 7)
- Slc7a8 (solute carrier family 7 member 8)
- Slc7a9 (solute carrier family 7 member 9)
